A KEGG organism pathway
Organism: Martelella endophytica (Prokaryotes > Bacteria > Alphaproteobacteria > Martelella)
Projected from a reference pathway through KEGG orthologs, so not all of it need apply to this organism.

Reaction sequence 1
1. UDP-glucose => UDP-glucuronate. UDP-glucose + H2O + 2 NAD+ <=> UDP-glucuronate + 2 NADH + 2 H+ (R00286, EC 1.1.1.22). Catalysed by UDPglucose 6-dehydrogenase: TM49_05410, TM49_16845.
2. UDP-glucuronate <=> UDP-D-galacturonate (R01385, EC 5.1.3.6). Catalysed by UDP-glucuronate 4-epimerase: TM49_16840.

Further reactions
* L-Gulonate <=> L-Gulono-1,4-lactone. L-Gulono-1,4-lactone + H2O <=> L-Gulonate (R02933, EC 3.1.1.17). Catalysed by gluconolactonase: TM49_22120.
* L-Ribulose 5-phosphate <=> D-Xylulose 5-phosphate (R05850, EC 5.1.3.4). Catalysed by L-ribulose-5-phosphate 4-epimerase: araD (TM49_05110).
* D-Glucuronolactone <=> D-Glucarate. D-Glucuronolactone + NAD+ + 2 H2O <=> D-Glucarate + NADH + H+ (R02957, EC 1.2.1.3). Catalysed by aldehyde dehydrogenase (NAD+): TM49_09110, TM49_09675.
* 5-Dehydro-4-deoxy-D-glucarate <=> 2,5-Dioxopentanoate. 5-Dehydro-4-deoxy-D-glucarate <=> 2,5-Dioxopentanoate + H2O + CO2 (R02279, EC 4.2.1.41). Catalysed by 5-dehydro-4-deoxyglucarate dehydratase: TM49_02925.
* 2,5-Dioxopentanoate <=> 2-Oxoglutarate. 2,5-Dioxopentanoate + NADP+ + H2O <=> 2-Oxoglutarate + NADPH + H+ (R00264, EC 1.2.1.26, 1.2.1.3). Catalysed by aldehyde dehydrogenase (NAD+): TM49_09110, TM49_09675; 2,5-dioxopentanoate dehydrogenase: TM49_09155.

This pathway is Ascorbate and aldarate metabolism - Martelella endophytica.
KEGG pathway mey00053
Class: Metabolism > Carbohydrate metabolism

Modules complete in this genome
* UDP-GlcA/GalA biosynthesis, UDP-Glc => UDP-GlcA => UDP-GalA (M00999)
